Organism: Otariodibacter oris Baika1, genome GCF_009684715.1 (Gammaproteobacteria); 2 of 3 orthologous groups of one pathway present.

- LipA, Lipoate synthase (COG0320; EC 2.8.1.8): A6A10_RS00640 (WP_121123018.1, 320 aa)
- LipB, Lipoate-protein ligase B (COG0321; EC 2.3.1.181): A6A10_RS00635 (WP_121123016.1, 220 aa)
Not found in this genome: LplA (COG0095)

Pathway or system: Lipoate biosynthesis.
